Selenocysteinyl-tRNA(Sec) biosynthesis in Microbacterium trichothecenolyticum

Class: Aminoacyl-tRNA biosynthesis. Proteins placed by automatic annotation (unreviewed entries).

Sub-pathway: L-seryl-tRNA(Sec) from L-serine and tRNA(Sec)
Step 1 of 1: serine--tRNA ligase (EC 6.1.1.11). Genes: serS (RS82_01397, A0A0M2HHE2)
  tRNA(Ser) + L-serine + ATP = L-seryl-tRNA(Ser) + AMP + diphosphate + H(+) [RHEA:12292]
  tRNA(Sec) + L-serine + ATP = L-seryl-tRNA(Sec) + AMP + diphosphate + H(+) [RHEA:42580]
